Glycolysis in Anaeromyxobacter dehalogenans 2CP-1

Genome GCF_000022145.1 (Myxococcota); 10 of 18 orthologous groups present.

- Pgi, Glucose-6-phosphate isomerase (COG0166; EC 5.3.1.9): A2CP1_RS16475 (WP_015934419.1, 546 aa)
- PfkA, 6-phosphofructokinase, ATP- or PPi-dependent (COG0205; EC 2.7.1.11;EC 2.7.1.90): A2CP1_RS09395 (WP_012525837.1, 394 aa)
- RbsK, 6-phosphofructokinase, ribokinase family (COG0524; EC 2.7.1.11): A2CP1_RS02620 (WP_012631931.1, 285 aa), A2CP1_RS11640 (WP_012633488.1, 314 aa), A2CP1_RS13360 (WP_012633768.1, 316 aa), A2CP1_RS16025 (WP_012634236.1, 284 aa)
- FbaB, Fructose bisphosphate aldolase, class IA (COG1830; EC 4.1.2.13): A2CP1_RS07240 (WP_012632737.1, 309 aa)
- TpiA, Triosephosphate isomerase (COG0149; EC 5.3.1.1): A2CP1_RS12205 (WP_012633564.1, 253 aa)
- GapA, Glyceraldehyde-3-phosphate dehydrogenase (COG0057; EC 1.2.1.12): A2CP1_RS12215 (WP_012633566.1, 333 aa)
- Pgk, 3-phosphoglycerate kinase (COG0126; EC 2.7.2.3): A2CP1_RS12210 (WP_012633565.1, 396 aa)
- GpmI, Phosphoglycerate mutase, BPG-independent (COG0696; EC 5.4.2.12): A2CP1_RS01275 (WP_012631678.1, 516 aa), A2CP1_RS07420 (WP_012632762.1, 338 aa)
- Eno, Enolase (COG0148; EC 4.2.1.11): A2CP1_RS11585 (WP_012633477.1, 429 aa)
- PykF, Pyruvate kinase (COG0469; EC 2.7.1.40): A2CP1_RS22090 (WP_015935395.1, 489 aa)
Not found in this genome: Glk (COG0837), Hxk (COG5026), OxdD (COG2140), Pfk2 (COG4809), Fba (COG0191), Fba1 (COG3588), GpmA (COG0588), ApgM (COG3635)
